Heme O biosynthesis in Demequina mangrovi

Class: Porphyrin-containing compound metabolism. Proteins placed by automatic annotation (unreviewed entries).

Sub-pathway: heme O from protoheme
Step 1 of 1: heme o synthase (EC 2.5.1.141). Genes: ctaB (SAMN05421637_0069, A0A1H6TUM5)
  heme b + (2E,6E)-farnesyl diphosphate + H2O = Fe(II)-heme o + diphosphate [RHEA:28070]
